FAD biosynthesis in Copsychus sechellarum

Class: Cofactor biosynthesis. Proteins placed by automatic annotation (unreviewed entries).

Sub-pathway: FAD from FMN
Step 1 of 1: FAD synthase (EC 2.7.7.2). Genes: Flad1 (COPSEC_R04883, A0A851VV98)
  FMN + ATP + H(+) = FAD + diphosphate [RHEA:17237]
